UDP-alpha-D-glucuronate biosynthesis in Thermosinus thermophiluss DSM 23256

Class: Nucleotide-sugar biosynthesis. Proteins placed by automatic annotation (unreviewed entries).

Sub-pathway: UDP-alpha-D-glucuronate from UDP-alpha-D-glucose
Step 1 of 1: UDP-glucose 6-dehydrogenase (EC 1.1.1.22). Genes: SAMN05660235_01917 (A0A1G7LXT6), SAMN05660235_02555 (A0A1G7NFK3)
  UDP-alpha-D-glucose + 2 NAD(+) + H2O = UDP-alpha-D-glucuronate + 2 NADH + 3 H(+) [RHEA:23596]
